# Thiamine metabolism - Halomonas elongata
KEGG pathway hel00730
Organism: Halomonas elongata (Prokaryotes > Bacteria > other Gammaproteobacteria > Halomonas)
Genes are placed on KEGG's reference pathway by orthology. The organism may not use every step.
Class: Metabolism > Metabolism of cofactors and vitamins

Thiamine salvage pathway, HMP/HET => TMP (module M00899, complete in this genome):
1. 5-(2-Hydroxyethyl)-4-methylthiazole => 4-Methyl-5-(2-phosphooxyethyl)thiazole. ATP + 5-(2-Hydroxyethyl)-4-methylthiazole <=> ADP + 4-Methyl-5-(2-phosphooxyethyl)thiazole (R04448, EC 2.7.1.50). Catalysed by hydroxyethylthiazole kinase: thiM (HELO_4302).
2. New starting compound: 4-Amino-5-hydroxymethyl-2-methylpyrimidine => 4-Amino-2-methyl-5-(phosphooxymethyl)pyrimidine. ATP + 4-Amino-5-hydroxymethyl-2-methylpyrimidine <=> ADP + 4-Amino-2-methyl-5-(phosphooxymethyl)pyrimidine (R03471, EC 2.7.1.49). Catalysed by hydroxymethylpyrimidine/phosphomethylpyrimidine kinase: thiD (HELO_4269), HELO_4463.
3. 4-Amino-2-methyl-5-(phosphooxymethyl)pyrimidine => 4-Amino-5-hydroxymethyl-2-methylpyrimidine diphosphate. ATP + 4-Amino-2-methyl-5-(phosphooxymethyl)pyrimidine <=> ADP + 4-Amino-5-hydroxymethyl-2-methylpyrimidine diphosphate (R04509, EC 2.7.4.7). Catalysed by hydroxymethylpyrimidine/phosphomethylpyrimidine kinase: thiD, HELO_4463.
4. 4-Amino-5-hydroxymethyl-2-methylpyrimidine diphosphate + 4-Methyl-5-(2-phosphooxyethyl)thiazole => Thiamin monophosphate. 4-Amino-5-hydroxymethyl-2-methylpyrimidine diphosphate + 4-Methyl-5-(2-phosphooxyethyl)thiazole <=> Diphosphate + Thiamin monophosphate (R03223, EC 2.5.1.3). Catalysed by thiamine-phosphate pyrophosphorylase: thiE (HELO_4303).

Thiamine biosynthesis, prokaryotes, AIR (+ DXP/glycine) => TMP/TPP (module M00895, partly present):
1. Sulfur-carrier protein => Adenylyl-[sulfur-carrier protein]. Reaction R07459. No gene is listed for this step.
2. Adenylyl-[sulfur-carrier protein] => Thiocarboxy-[sulfur-carrier protein]. [Enzyme]-S-sulfanylcysteine + Adenylyl-[sulfur-carrier protein] + Reduced acceptor <=> AMP + Thiocarboxy-[sulfur-carrier protein] + [Enzyme]-cysteine + Acceptor (R07461, EC 2.8.1.4). Catalysed by tRNA uracil 4-sulfurtransferase: thiI (HELO_2727).
3. New starting compound: Glycine => Iminoglycine. Glycine + Oxygen <=> Iminoglycine + Hydrogen peroxide (R07463, EC 1.4.3.19). Catalysed by glycine oxidase: thiO (HELO_1326).
4. 1-Deoxy-D-xylulose 5-phosphate + Iminoglycine + Thiocarboxy-[sulfur-carrier protein] => 2-[(2R,5Z)-2-Carboxy-4-methylthiazol-5(2H)-ylidene]ethyl phosphate. 1-Deoxy-D-xylulose 5-phosphate + Iminoglycine + Thiocarboxy-[sulfur-carrier protein] <=> 2-[(2R,5Z)-2-Carboxy-4-methylthiazol-5(2H)-ylidene]ethyl phosphate + Sulfur-carrier protein + 2 H2O (R10247, EC 2.8.1.10). Catalysed by thiazole synthase: thiG (HELO_4284).
5. 2-[(2R,5Z)-2-Carboxy-4-methylthiazol-5(2H)-ylidene]ethyl phosphate => 2-(2-Carboxy-4-methylthiazol-5-yl)ethyl phosphate. Reaction R09977. No gene is listed for this step.
6. New starting compound: Aminoimidazole ribotide => 4-Amino-2-methyl-5-(phosphooxymethyl)pyrimidine. Aminoimidazole ribotide + S-Adenosyl-L-methionine <=> 4-Amino-2-methyl-5-(phosphooxymethyl)pyrimidine + 5'-Deoxyadenosine + L-Methionine + Formate + CO (R03472, EC 4.1.99.17). Catalysed by phosphomethylpyrimidine synthase: thiC (HELO_3148).
7. 4-Amino-2-methyl-5-(phosphooxymethyl)pyrimidine => 4-Amino-5-hydroxymethyl-2-methylpyrimidine diphosphate. Reaction R04509 (thiD, HELO_4463), as in step 3 of module M00899.
8. 4-Amino-5-hydroxymethyl-2-methylpyrimidine diphosphate + 2-(2-Carboxy-4-methylthiazol-5-yl)ethyl phosphate => Thiamin monophosphate. 4-Amino-5-hydroxymethyl-2-methylpyrimidine diphosphate + 2-(2-Carboxy-4-methylthiazol-5-yl)ethyl phosphate <=> Thiamin monophosphate + Diphosphate + CO2 (R10712, EC 2.5.1.3). Catalysed by thiamine-phosphate pyrophosphorylase: thiE.
9. Thiamin monophosphate => Thiamin diphosphate. ATP + Thiamin monophosphate <=> ADP + Thiamin diphosphate (R00617, EC 2.7.4.16). Catalysed by thiamine-monophosphate kinase: thiL (HELO_3587).

Further reactions:
- Thiamin monophosphate => Thiamine. Thiamin monophosphate + H2O <=> Thiamine + Orthophosphate (R02135, EC 3.1.3.1, 3.1.3.100). Catalysed by alkaline phosphatase: HELO_1560; ribosome biogenesis GTPase / thiamine phosphate phosphatase: rsgA (HELO_1731).
- Thiamin diphosphate => Thiamin monophosphate. Thiamin diphosphate + H2O <=> Thiamin monophosphate + Orthophosphate (R00615, EC 3.6.1.-). Catalysed by ribosome biogenesis GTPase / thiamine phosphate phosphatase: rsgA.
- Thiamin diphosphate => Thiamin triphosphate. Thiamin diphosphate + ADP <=> Thiamin triphosphate + AMP (R11319, EC 2.7.4.3). Catalysed by adenylate kinase: adk (HELO_3570).
- Thiamine => 4-Amino-5-hydroxymethyl-2-methylpyrimidine + 5-(2-Hydroxyethyl)-4-methylthiazole. Thiamine + H2O <=> 4-Amino-5-hydroxymethyl-2-methylpyrimidine + 5-(2-Hydroxyethyl)-4-methylthiazole + H+ (R02133, EC 3.5.99.2). Catalysed by thiaminase (transcriptional activator TenA): HELO_3147.
- 4-Amino-5-aminomethyl-2-methylpyrimidine => 4-Amino-5-hydroxymethyl-2-methylpyrimidine. 4-Amino-5-aminomethyl-2-methylpyrimidine + H2O <=> 4-Amino-5-hydroxymethyl-2-methylpyrimidine + Ammonia (R09993, EC 3.5.99.2). Catalysed by thiaminase (transcriptional activator TenA): HELO_3147.
- D-Glyceraldehyde 3-phosphate + Pyruvate => 1-Deoxy-D-xylulose 5-phosphate. Pyruvate + D-Glyceraldehyde 3-phosphate <=> 1-Deoxy-D-xylulose 5-phosphate + CO2 (R05636, EC 2.2.1.7). Catalysed by 1-deoxy-D-xylulose-5-phosphate synthase: dxs (HELO_1084).
- [Enzyme]-cysteine + L-Cysteine => [Enzyme]-S-sulfanylcysteine. [Enzyme]-cysteine + L-Cysteine <=> [Enzyme]-S-sulfanylcysteine + L-Alanine (R07460, EC 2.8.1.7). Catalysed by cysteine desulfurase: iscS (HELO_1393).

Modules complete in this genome:
- Thiamine salvage pathway, HMP/HET => TMP (M00899)
